MapMan bin: Protein translocation > peroxisome > importomer translocation system
Species: Acer truncatum
Database: MapMan bin assignment (PLAZA 5.0)
Identifier: 23.4.1
Parent bin: Protein translocation > peroxisome
Child terms with annotated genes: Protein translocation > peroxisome > importomer translocation system > cargo-receptor system (2); Protein translocation > peroxisome > importomer translocation system > cargo-receptor docking complex (4); Protein translocation > peroxisome > importomer translocation system > receptor monoubiquitination system (4); Protein translocation > peroxisome > importomer translocation system > receptor polyubiquitination system (2); Protein translocation > peroxisome > importomer translocation system > receptor export system (3)

Protein translocation > peroxisome > importomer translocation system > cargo-receptor system (2):
- Atru.chr2.3913
- Atru.chr10.1658

Protein translocation > peroxisome > importomer translocation system > cargo-receptor docking complex (4):
Atru.chr11.2035, Atru.chr4.1339, Atru.chr6.3488, Atru.chr9.2475

Protein translocation > peroxisome > importomer translocation system > receptor monoubiquitination system (4):
- Atru.chr2.1001
- Atru.chr6.3149
- Atru.chr7.2144
- Atru.chr8.691

Protein translocation > peroxisome > importomer translocation system > receptor polyubiquitination system (2):
- Atru.chr1.3416
- Atru.chr7.1858

Protein translocation > peroxisome > importomer translocation system > receptor export system (3):
- Atru.chr10.621
- Atru.chr2.1389
- Atru.chr5.1235
